Nitrogen metabolism in Janthinobacterium agaricidamnosum NBRC 102515 DSM 9628
Subsystem of EMBL GEMs Janthinobacterium agaricidamnosum NBRC 102515 DSM 9628, a genome-scale metabolic model of Janthinobacterium agaricidamnosum NBRC 102515 DSM 9628. It holds 9 reactions and 4 genes.
The model file names no subsystems; reactions are grouped by the subsystem or pathway that their identifiers have in BiGG, VMH, KEGG or MetaCyc, so a group may be only a fragment of its pathway.

1. 4-(2-Aminoethyl)-1,2-benzenediol:oxygen oxidoreductase(deaminating)(flavin-containing) (42A12BOOXpp), EC 1.4.99.4
   Dopamine + H2O + O2 -> 3,4-Dihydroxyphenylacetaldehyde + Hydrogen peroxide + Ammonium  (periplasm)

2. Allantoinase (ALLTN), EC 3.5.2.5
   Allantoin + H2O -> Allantoate + H+  (cytosol)
   Genes: WP_038496034.1

3. Cyanate aminohydrolase (CYNTAH), EC 4.2.1.104
   Cyanate + 3 H+ + Bicarbonate -> 2 CO2 + Ammonium  (cytosol)

4. GLYCL 2 (GLYCL_2), EC 2.1.2.10
   CO2 + 5,10-Methylenetetrahydrofolate + Nicotinamide adenine dinucleotide - reduced + Ammonium -> Glycine + Nicotinamide adenine dinucleotide + 5,6,7,8-Tetrahydrofolate  (cytosol)
   Genes: WP_038492974.1

5. Nitrate reductase (Menaquinol-8) (periplasm) (NO3R2bpp), EC 1.7.99.4
   Menaquinol 8 [cytosol] + Nitrate [periplasm] -> Menaquinone 8 [cytosol] + H2O [periplasm] + Nitrite [periplasm]

6. Nitric oxide dioxygenase (NODOx), EC 1.14.12.17
   Nicotinamide adenine dinucleotide - reduced + 2 Nitric oxide + 2 O2 -> H+ + Nicotinamide adenine dinucleotide + 2 Nitrate  (cytosol)
   Genes: WP_038492780.1

7. Ferredoxin-nitrate reductase (NAR_syn), EC 1.7.7.2
   2 H+ + Nitrate + 2 Reduced ferredoxin -> H2O + Nitrite + 2 Oxidized ferredoxin  (cytosol)
   Genes: WP_038493151.1

8. Nitric oxide dioxygenase (NODOy), EC 1.14.12.17
   Nicotinamide adenine dinucleotide phosphate - reduced + 2 Nitric oxide + 2 O2 -> H+ + Nicotinamide adenine dinucleotide phosphate + 2 Nitrate  (cytosol)
   Genes: WP_038492780.1

9. Ureidoglycolate hydrolase (UGLYCH), EC 3.5.3.19
   2 H+ + H2O + (-)-Ureidoglycolate -> CO2 + Glyoxylate + 2 Ammonium  (cytosol)